Cobalamine/B12 biosynthesis in Telluria mixta ACM 1762

Genome GCF_029223865.1 (Betaproteobacteria); 10 of 24 orthologous groups present.

- CysG, Uroporphyrinogen-III C-methyltransferase (COG0007; EC 2.1.1.107): P0M04_RS00070 (WP_259451999.1, 239 aa)
- CobB, Cobyrinic acid a,c-diamide synthase (COG1797; EC 6.3.5.9;EC6.3.5.11): P0M04_RS05055 (WP_259452920.1, 432 aa)
- CobN, Cobalamin biosynthesis protein CobN, Mg-chelatase (COG1429; EC 6.6.1.2): P0M04_RS31700 (WP_259452525.1, 1298 aa)
- BtuR, ATP:corrinoid adenosyltransferase (COG2109; EC 2.5.1.17): P0M04_RS05050 (WP_259452921.1, 208 aa)
- PduO, Cob(II)alamin adenosyltransferase (COG2096; EC 2.5.1.17): P0M04_RS04075 (WP_259448632.1, 184 aa)
- CobQ, Cobyric acid synthase (COG1492; EC 6.3.5.10): P0M04_RS05080 (WP_259452915.1, 495 aa)
- CbiB, Cobalamin biosynthesis protein CobD/CbiB (COG1270; EC 6.3.1.10): P0M04_RS01065 (WP_259452340.1, 319 aa), P0M04_RS05065 (WP_259452918.1, 313 aa)
- CobU, Adenosyl cobinamide kinase/adenosyl cobinamide phosphate guanylyltransferase (COG2087; EC 2.7.7.62;EC 2.7.1.156): P0M04_RS05060 (WP_259452919.1, 186 aa)
- CobS, Cobalamin synthase CobS (adenosylcobinamide-GDP ribazoletransferase) (COG0368; EC 2.7.8.26): P0M04_RS05025 (WP_259452925.1, 260 aa)
- SirB, Sirohydrochlorin ferrochelatase (COG2138; EC 4.99.1.3): P0M04_RS00095 (WP_259451994.1, 126 aa)
Not found in this genome: CobF (COG2243), CobJ (COG1010), CobM (COG2875), CobK (COG2099), CobL (COG2241), CobL (COG2242), CobH (COG2082), CobT2 (COG4547), CobY (COG2266), CbiK (COG4822), CbiG (COG2073), CbiD (COG1903), CobT (COG2038), CbiZ (COG1865)
